One subsystem of EMBL GEMs Mesoplasma chauliocola ATCC 49578, a genome-scale metabolic model of Mesoplasma chauliocola ATCC 49578: 9 reactions.
The model file names no subsystems; reactions are grouped by the subsystem or pathway that their identifiers have in BiGG, VMH, KEGG or MetaCyc, so a group may be only a fragment of its pathway.

1. Aminoimidazole riboside transport via diffusion extracellular to periplasm
   Aminoimidazole-riboside [extracellular space] <=> Aminoimidazole-riboside [periplasm]

2. Calcium (Ca+2) transport via diffusion (extracellular to periplasm), EC 3.6.3.8
   Calcium [extracellular space] <=> Calcium [periplasm]

3. Iron (III) transport via diffusion (extracellular to periplasm)
   Fe3+ [extracellular space] <=> Fe3+ [periplasm]

4. H2O transport via diffusion (extracellular to periplasm)
   H2O [extracellular space] <=> H2O [periplasm]
   Genes: none (spontaneous)

5. Melibiose transport via diffusion (extracellular to periplasm)
   Melibiose [extracellular space] <=> Melibiose [periplasm]

6. Magnesium (Mg+2) transport via diffusion (extracellular to periplasm)
   Magnesium [extracellular space] <=> Magnesium [periplasm]

7. Ammonia transport via diffusion (extracellular to periplasm)
   Ammonium [extracellular space] <=> Ammonium [periplasm]
   Genes: none (spontaneous)

8. L-Prolinylglycine transport via diffusion (extracellular to periplasm)
   L-Prolinylglycine [extracellular space] <=> L-Prolinylglycine [periplasm]

9. Pyridoxal transport via diffusion (extracellular)
   Pyridoxal [extracellular space] <=> Pyridoxal [periplasm]

Subsystem: Transport, Outer Membrane Porin